# Protein modification > cysteine disulfide formation

Organism: Triticum turgidum
Source: MapMan bin assignment (PLAZA 5.0)

Protein modification > cysteine disulfide formation > endoplasmic reticulum (16):
Pdi, TRITD1Av1G039990, TRITD1Bv1G052710, TRITD2Av1G185850, TRITD3Bv1G260190, TRITD4Av1G050720, TRITD4Bv1G037520, TRITD4Bv1G125370, TRITD5Av1G147260, TRITD5Bv1G136850, TRITD6Av1G000560, TRITD6Av1G000680, TRITD6Av1G139440, TRITD6Bv1G136710, TRITD7Av1G036740, TRITD7Bv1G008640

Protein modification > cysteine disulfide formation > chloroplast (5):
TRITD5Av1G239870 TRITD4Bv1G135320 TRITD4Bv1G185480 TRITD4Av1G034750 TRITD5Bv1G138580

Protein modification > cysteine disulfide formation > mitochondrion (3):
TRITD2Av1G222940, TRITD2Bv1G185090, TRITD4Bv1G152730

Protein modification > cysteine disulfide formation > apoplast (2):
TRITD1Av1G217070, TRITD1Bv1G204870

Identifier: 18.12
Parent bin: Protein modification
Child terms with annotated genes: Protein modification > cysteine disulfide formation > endoplasmic reticulum (16); Protein modification > cysteine disulfide formation > chloroplast (5); Protein modification > cysteine disulfide formation > mitochondrion (3); Protein modification > cysteine disulfide formation > apoplast (2)
